# Purine metabolism - Actinosynnema pretiosum
KEGG pathway apre00230
Organism: Actinosynnema pretiosum (Prokaryotes > Bacteria > Actinomycetota > Actinosynnema)
The steps and any description are KEGG's general ones. This genome's genes are matched to them by orthology.
Class: Metabolism > Nucleotide metabolism

[De novo purine biosynthesis, PRPP + glutamine => IMP (module M00048, complete in this genome)]
Step 1: 5-Phospho-alpha-D-ribose 1-diphosphate + L-Glutamine => 5-Phosphoribosylamine. 5-Phosphoribosylamine + Diphosphate + L-Glutamate <=> L-Glutamine + 5-Phospho-alpha-D-ribose 1-diphosphate + H2O (R01072, EC 2.4.2.14). Catalysed by amidophosphoribosyltransferase: CNX65_33910.
Step 2: 5-Phosphoribosylamine => 5'-Phosphoribosylglycinamide. ATP + 5-Phosphoribosylamine + Glycine <=> ADP + Orthophosphate + 5'-Phosphoribosylglycinamide (R04144, EC 6.3.4.13). Catalysed by phosphoribosylamine---glycine ligase: CNX65_34115.
Step 3: 5'-Phosphoribosylglycinamide => 5'-Phosphoribosyl-N-formylglycinamide. 10-Formyltetrahydrofolate + 5'-Phosphoribosylglycinamide <=> Tetrahydrofolate + 5'-Phosphoribosyl-N-formylglycinamide (R04325, EC 2.1.2.2). Catalysed by phosphoribosylglycinamide formyltransferase 1: CNX65_31920.
Step 4: 5'-Phosphoribosyl-N-formylglycinamide => 2-(Formamido)-N1-(5'-phosphoribosyl)acetamidine. ATP + 5'-Phosphoribosyl-N-formylglycinamide + L-Glutamine + H2O <=> ADP + Orthophosphate + 2-(Formamido)-N1-(5'-phosphoribosyl)acetamidine + L-Glutamate (R04463, EC 6.3.5.3). Catalysed by phosphoribosylformylglycinamidine synthase subunit PurS: CNX65_34000; phosphoribosylformylglycinamidine synthase subunit PurQ / glutaminase: CNX65_33995; phosphoribosylformylglycinamidine synthase subunit PurL: CNX65_33990.
Step 5: 2-(Formamido)-N1-(5'-phosphoribosyl)acetamidine => Aminoimidazole ribotide. ATP + 2-(Formamido)-N1-(5'-phosphoribosyl)acetamidine <=> ADP + Orthophosphate + Aminoimidazole ribotide (R04208, EC 6.3.3.1). Catalysed by phosphoribosylformylglycinamidine cyclo-ligase: CNX65_33905.
Step 6: Aminoimidazole ribotide => 5-Carboxyamino-1-(5-phospho-D-ribosyl)imidazole. ATP + Aminoimidazole ribotide + HCO3- <=> ADP + Orthophosphate + 5-Carboxyamino-1-(5-phospho-D-ribosyl)imidazole (R07404, EC 6.3.4.18). Catalysed by 5-(carboxyamino)imidazole ribonucleotide synthase: CNX65_31275.
Step 7: 5-Carboxyamino-1-(5-phospho-D-ribosyl)imidazole <=> 1-(5-Phospho-D-ribosyl)-5-amino-4-imidazolecarboxylate (R07405, EC 5.4.99.18). Catalysed by 5-(carboxyamino)imidazole ribonucleotide mutase: purE (CNX65_31270).
Step 8: 1-(5-Phospho-D-ribosyl)-5-amino-4-imidazolecarboxylate <=> 1-(5'-Phosphoribosyl)-5-amino-4-(N-succinocarboxamide)-imidazole. ATP + 1-(5-Phospho-D-ribosyl)-5-amino-4-imidazolecarboxylate + L-Aspartate <=> ADP + Orthophosphate + 1-(5'-Phosphoribosyl)-5-amino-4-(N-succinocarboxamide)-imidazole (R04591, EC 6.3.2.6). Catalysed by phosphoribosylaminoimidazole-succinocarboxamide synthase: CNX65_34025.
Step 9: 1-(5'-Phosphoribosyl)-5-amino-4-(N-succinocarboxamide)-imidazole <=> 1-(5'-Phosphoribosyl)-5-amino-4-imidazolecarboxamide. 1-(5'-Phosphoribosyl)-5-amino-4-(N-succinocarboxamide)-imidazole <=> Fumarate + 1-(5'-Phosphoribosyl)-5-amino-4-imidazolecarboxamide (R04559, EC 4.3.2.2). Catalysed by adenylosuccinate lyase: CNX65_34050.
Step 10: 1-(5'-Phosphoribosyl)-5-amino-4-imidazolecarboxamide => 1-(5'-Phosphoribosyl)-5-formamido-4-imidazolecarboxamide. 10-Formyltetrahydrofolate + 1-(5'-Phosphoribosyl)-5-amino-4-imidazolecarboxamide <=> Tetrahydrofolate + 1-(5'-Phosphoribosyl)-5-formamido-4-imidazolecarboxamide (R04560, EC 2.1.2.3). Catalysed by phosphoribosylaminoimidazolecarboxamide formyltransferase / IMP cyclohydrolase: purH (CNX65_31915).
Step 11: 1-(5'-Phosphoribosyl)-5-formamido-4-imidazolecarboxamide <=> IMP. IMP + H2O <=> 1-(5'-Phosphoribosyl)-5-formamido-4-imidazolecarboxamide (R01127, EC 3.5.4.10). Catalysed by phosphoribosylaminoimidazolecarboxamide formyltransferase / IMP cyclohydrolase: purH.

[Guanine ribonucleotide biosynthesis, IMP => GDP,GTP (module M00050, complete in this genome)]
Step 1: IMP => Xanthosine 5'-phosphate. IMP + NAD+ + H2O <=> Xanthosine 5'-phosphate + NADH + H+ (R01130, EC 1.1.1.205). Catalysed by IMP dehydrogenase: CNX65_32065, CNX65_32070.
Step 2: Xanthosine 5'-phosphate => GMP. ATP + Xanthosine 5'-phosphate + Ammonia <=> AMP + Diphosphate + GMP (R01230, EC 6.3.5.2). Catalysed by GMP synthase (glutamine-hydrolysing): CNX65_32040. Alternatively: ATP + Xanthosine 5'-phosphate + L-Glutamine + H2O <=> AMP + Diphosphate + GMP + L-Glutamate (R01231, EC 6.3.5.2). Catalysed by GMP synthase (glutamine-hydrolysing): CNX65_32040.
Step 3: GMP <=> GDP. ATP + GMP <=> ADP + GDP (R00332, EC 2.7.4.8). Catalysed by guanylate kinase: CNX65_26075.
Step 4: GDP <=> GTP. ATP + GDP <=> ADP + GTP (R00330, EC 2.7.4.6). Catalysed by nucleoside-diphosphate kinase: CNX65_05850.

[Adenine ribonucleotide biosynthesis, IMP => ADP,ATP (module M00049, complete in this genome)]
Step 1: IMP => N6-(1,2-Dicarboxyethyl)-AMP. GTP + IMP + L-Aspartate <=> GDP + Orthophosphate + N6-(1,2-Dicarboxyethyl)-AMP (R01135, EC 6.3.4.4). Catalysed by adenylosuccinate synthase: CNX65_18970, CNX65_34140.
Step 2: N6-(1,2-Dicarboxyethyl)-AMP => AMP. N6-(1,2-Dicarboxyethyl)-AMP <=> Fumarate + AMP (R01083, EC 4.3.2.2). Catalysed by adenylosuccinate lyase: CNX65_34050.
Step 3: AMP <=> ADP. ATP + AMP <=> 2 ADP (R00127, EC 2.7.4.3). Catalysed by adenylate kinase: CNX65_32350.
Step 4: ADP <=> ATP. ATP + NDP <=> ADP + Nucleoside triphosphate (R00331, EC 2.7.4.6). Catalysed by nucleoside-diphosphate kinase: CNX65_05850.

[Deoxyribonucleotide biosynthesis, ADP/GDP/CDP/UDP => dATP/dGTP/dCTP/dUTP (module M00053, complete in this genome)]
Step 1: ADP => dADP. dADP + Thioredoxin disulfide + H2O <=> Thioredoxin + ADP (R02017, EC 1.17.4.1). Catalysed by ribonucleoside-diphosphate reductase alpha chain: CNX65_07100, CNX65_16055; ribonucleoside-diphosphate reductase beta chain: CNX65_16060.
Step 2: dADP <=> dATP. ATP + dADP <=> ADP + dATP (R01137, EC 2.7.4.6). Catalysed by nucleoside-diphosphate kinase: CNX65_05850.
Step 3: New starting compound: GDP => dGDP. dGDP + Thioredoxin disulfide + H2O <=> GDP + Thioredoxin (R02019, EC 1.17.4.1). Catalysed by ribonucleoside-diphosphate reductase alpha chain: CNX65_07100, CNX65_16055; ribonucleoside-diphosphate reductase beta chain: CNX65_16060.
Step 4: dGDP <=> dGTP. ATP + dGDP <=> ADP + dGTP (R01857, EC 2.7.4.6). Catalysed by nucleoside-diphosphate kinase: CNX65_05850.
Step 5: New starting compound: CDP => dCDP. dCDP + Thioredoxin disulfide + H2O <=> Thioredoxin + CDP (R02024, EC 1.17.4.1). Catalysed by ribonucleoside-diphosphate reductase alpha chain: CNX65_07100, CNX65_16055; ribonucleoside-diphosphate reductase beta chain: CNX65_16060.
Step 6: dCDP => dCTP. ATP + dCDP <=> ADP + dCTP (R02326, EC 2.7.4.6). Catalysed by nucleoside-diphosphate kinase: CNX65_05850.
Step 7: New starting compound: UDP => dUDP. dUDP + Thioredoxin disulfide + H2O <=> Thioredoxin + UDP (R02018, EC 1.17.4.1). Catalysed by ribonucleoside-diphosphate reductase alpha chain: CNX65_07100, CNX65_16055; ribonucleoside-diphosphate reductase beta chain: CNX65_16060.
Step 8: dUDP => dUTP. ATP + dUDP <=> ADP + dUTP (R02331, EC 2.7.4.6). Catalysed by nucleoside-diphosphate kinase: CNX65_05850.

[Purine degradation, xanthine => urea (module M00546, partly present)]
Step 1: Xanthine => Urate. Reaction R02103 or R02107. No gene is listed for this step.
Step 2: Urate => 5-Hydroxyisourate. Urate + Oxygen + H2O <=> 5-Hydroxyisourate + Hydrogen peroxide (R02106, EC 1.7.3.3). Catalysed by urate oxidase: pucL (CNX65_29160).
Step 3: 5-Hydroxyisourate => 5-Hydroxy-2-oxo-4-ureido-2,5-dihydro-1H-imidazole-5-carboxylate. 5-Hydroxyisourate + H2O <=> 5-Hydroxy-2-oxo-4-ureido-2,5-dihydro-1H-imidazole-5-carboxylate (R06601, EC 3.5.2.17). Catalysed by 5-hydroxyisourate hydrolase: uraH (CNX65_10545).
Step 4: 5-Hydroxy-2-oxo-4-ureido-2,5-dihydro-1H-imidazole-5-carboxylate => (S)-Allantoin. 5-Hydroxy-2-oxo-4-ureido-2,5-dihydro-1H-imidazole-5-carboxylate <=> (S)-Allantoin + CO2 (R06604, EC 4.1.1.97). Catalysed by 2-oxo-4-hydroxy-4-carboxy-5-ureidoimidazoline decarboxylase: CNX65_29155.
Step 5: (S)-Allantoin <=> Allantoate. (S)-Allantoin + H2O <=> Allantoate (R02425, EC 3.5.2.5). Catalysed by allantoinase: allB (CNX65_29150).
Step 6: Allantoate <=> Urea. Allantoate + H2O <=> (S)-Ureidoglycolate + Urea (R02422, EC 3.5.3.4). Catalysed by allantoicase: CNX65_29145.

[Adenine ribonucleotide degradation, AMP => Urate (module M00958, partly present)]
Step 1: AMP => IMP. Reaction R00181. No gene is listed for this step.
Step 2: IMP => Inosine. IMP + H2O <=> Inosine + Orthophosphate (R01126, EC 3.1.3.5). Catalysed by 5'-nucleotidase: CNX65_00720; 5'-nucleotidase: CNX65_02400; 5'/3'-nucleotidase: CNX65_24375.
Step 3: From the substrate of step 1: AMP => Adenosine. AMP + H2O <=> Adenosine + Orthophosphate (R00183, EC 3.1.3.5). Catalysed by 5'-nucleotidase: CNX65_00720; 5'-nucleotidase: CNX65_02400; 5'/3'-nucleotidase: CNX65_24375.
Step 4: Adenosine => Inosine. Adenosine + H2O <=> Inosine + Ammonia (R01560, EC 3.5.4.4). Catalysed by adenosine deaminase: CNX65_31625; purine-nucleoside/S-methyl-5'-thioadenosine phosphorylase / adenosine deaminase: CNX65_28230.
Step 5: Inosine <=> Hypoxanthine. Inosine + Orthophosphate <=> Hypoxanthine + alpha-D-Ribose 1-phosphate (R01863, EC 2.4.2.1). Catalysed by purine-nucleoside phosphorylase: CNX65_31515; purine-nucleoside/S-methyl-5'-thioadenosine phosphorylase / adenosine deaminase: CNX65_28230.
Step 6: Hypoxanthine => Xanthine. Reaction R01768 or R01769. No gene is listed for this step.
Step 7: Xanthine => Urate. Reaction R02103 or R02107. No gene is listed for this step.

[Guanine ribonucleotide degradation, GMP => Urate (module M00959, partly present)]
Step 1: GMP => Guanosine. GMP + H2O <=> Guanosine + Orthophosphate (R01227, EC 3.1.3.5). Catalysed by 5'-nucleotidase: CNX65_00720; 5'-nucleotidase: CNX65_02400; 5'/3'-nucleotidase: CNX65_24375.
Step 2: Guanosine <=> Guanine. Guanosine + Orthophosphate <=> Guanine + alpha-D-Ribose 1-phosphate (R02147, EC 2.4.2.1). Catalysed by purine-nucleoside phosphorylase: CNX65_31515; purine-nucleoside/S-methyl-5'-thioadenosine phosphorylase / adenosine deaminase: CNX65_28230.
Step 3: Guanine => Xanthine. Guanine + H2O <=> Xanthine + Ammonia (R01676, EC 3.5.4.3). Catalysed by guanine deaminase: CNX65_10540.
Step 4: Xanthine => Urate. Reaction R02103 or R02107. No gene is listed for this step.

[Further reactions]
D-Ribose 5-phosphate => 5-Phospho-alpha-D-ribose 1-diphosphate. ATP + D-Ribose 5-phosphate <=> AMP + 5-Phospho-alpha-D-ribose 1-diphosphate (R01049, EC 2.7.6.1). Catalysed by ribose-phosphate pyrophosphokinase: CNX65_03255, CNX65_09405.
1-(5'-Phosphoribosyl)-5-amino-4-imidazolecarboxamide <=> 5-Amino-4-imidazolecarboxyamide. 1-(5'-Phosphoribosyl)-5-amino-4-imidazolecarboxamide + Diphosphate <=> 5-Amino-4-imidazolecarboxyamide + 5-Phospho-alpha-D-ribose 1-diphosphate (R04378, EC 2.4.2.7). Catalysed by adenine phosphoribosyltransferase: CNX65_08475.
Hypoxanthine => IMP. IMP + Diphosphate <=> Hypoxanthine + 5-Phospho-alpha-D-ribose 1-diphosphate (R01132, EC 2.4.2.8). Catalysed by hypoxanthine phosphoribosyltransferase: hpt (CNX65_01600).
Adenine <=> Deoxyadenosine. Deoxyadenosine + Orthophosphate <=> Adenine + 2-Deoxy-D-ribose 1-phosphate (R02557, EC 2.4.2.1). Catalysed by purine-nucleoside phosphorylase: CNX65_31515.
dAMP <=> dADP. ATP + dAMP <=> ADP + dADP (R01547, EC 2.7.4.3). Catalysed by adenylate kinase: CNX65_32350.
dAMP <=> Deoxyadenosine. dAMP + H2O <=> Deoxyadenosine + Orthophosphate (R02088, EC 3.1.3.5). Catalysed by 5'-nucleotidase: CNX65_00720; 5'-nucleotidase: CNX65_02400; 5'/3'-nucleotidase: CNX65_24375.
Deoxyadenosine => Deoxyinosine. Deoxyadenosine + H2O <=> Deoxyinosine + Ammonia (R02556, EC 3.5.4.4). Catalysed by adenosine deaminase: CNX65_31625.
Deoxyinosine <=> Hypoxanthine. Deoxyinosine + Orthophosphate <=> Hypoxanthine + 2-Deoxy-D-ribose 1-phosphate (R02748, EC 2.4.2.1). Catalysed by purine-nucleoside phosphorylase: CNX65_31515.
AMP <=> Adenine. AMP + Diphosphate <=> Adenine + 5-Phospho-alpha-D-ribose 1-diphosphate (R00190, EC 2.4.2.7). Catalysed by adenine phosphoribosyltransferase: CNX65_08475.
Adenosine <=> Adenine. Adenosine + Orthophosphate <=> Adenine + alpha-D-Ribose 1-phosphate (R01561, EC 2.4.2.1). Catalysed by purine-nucleoside phosphorylase: CNX65_31515; purine-nucleoside/S-methyl-5'-thioadenosine phosphorylase / adenosine deaminase: CNX65_28230.
Xanthine => Xanthosine 5'-phosphate. Xanthosine 5'-phosphate + Diphosphate <=> Xanthine + 5-Phospho-alpha-D-ribose 1-diphosphate (R02142, EC 2.4.2.8). Catalysed by hypoxanthine phosphoribosyltransferase: hpt.
Xanthosine 5'-phosphate => Xanthosine. Xanthosine 5'-phosphate + H2O <=> Xanthosine + Orthophosphate (R02719, EC 3.1.3.5). Catalysed by 5'-nucleotidase: CNX65_00720; 5'-nucleotidase: CNX65_02400; 5'/3'-nucleotidase: CNX65_24375.
Xanthosine <=> Xanthine. Xanthosine + Orthophosphate <=> Xanthine + alpha-D-Ribose 1-phosphate (R02297, EC 2.4.2.1). Catalysed by purine-nucleoside phosphorylase: CNX65_31515.
Urea => HCO3- + Ammonia. Urea + 2 H2O <=> HCO3- + 2 Ammonia (R13420, EC 3.5.1.5). Catalysed by urease subunit alpha: CNX65_02575; urease subunit beta: CNX65_02580; urease subunit gamma: CNX65_02585.
ADP => P1,P4-Bis(5'-adenosyl)tetraphosphate. ADP + ATP <=> Orthophosphate + P1,P4-Bis(5'-adenosyl)tetraphosphate (R00126, EC 2.7.7.53). Catalysed by ATP adenylyltransferase: CNX65_10655.
ATP => 3',5'-Cyclic AMP. ATP <=> 3',5'-Cyclic AMP + Diphosphate (R00089, EC 4.6.1.1). Catalysed by adenylate cyclase: CNX65_33680.
3',5'-Cyclic AMP => AMP. 3',5'-Cyclic AMP + H2O <=> AMP (R00191, EC 3.1.4.53). Catalysed by 3',5'-cyclic-AMP phosphodiesterase: CNX65_17775.
GMP => IMP. IMP + Ammonia + NADP+ <=> GMP + NADPH + H+ (R01134, EC 1.7.1.7). Catalysed by GMP reductase: CNX65_03585.
Guanine => GMP. GMP + Diphosphate <=> Guanine + 5-Phospho-alpha-D-ribose 1-diphosphate (R01229, EC 2.4.2.8). Catalysed by hypoxanthine phosphoribosyltransferase: hpt.
dGTP => dGMP. dGTP + H2O <=> dGMP + Diphosphate (R01855, EC 3.6.1.-). Catalysed by XTP/dITP diphosphohydrolase: rdgB (CNX65_05130).
dGMP <=> Deoxyguanosine. dGMP + H2O <=> Deoxyguanosine + Orthophosphate (R01968, EC 3.1.3.5). Catalysed by 5'-nucleotidase: CNX65_00720; 5'-nucleotidase: CNX65_02400; 5'/3'-nucleotidase: CNX65_24375.
dGMP <=> dGDP. ATP + dGMP <=> ADP + dGDP (R02090, EC 2.7.4.8). Catalysed by guanylate kinase: CNX65_26075.
N6-Succino-2-amino-2'-deoxyadenylate => dZMP. N6-Succino-2-amino-2'-deoxyadenylate <=> dZMP + Fumarate (R12851, EC 4.3.2.2). Catalysed by adenylosuccinate lyase: CNX65_34050.
dZMP => dZDP. dZMP + ATP <=> dZDP + ADP (R12852, EC 2.7.4.8). Catalysed by guanylate kinase: CNX65_26075.
dZDP => dZTP. dZDP + ATP <=> dZTP + ADP (R12853, EC 2.7.4.6). Catalysed by nucleoside-diphosphate kinase: CNX65_05850.
Deoxyguanosine <=> Guanine. Deoxyguanosine + Orthophosphate <=> Guanine + 2-Deoxy-D-ribose 1-phosphate (R01969, EC 2.4.2.1). Catalysed by purine-nucleoside phosphorylase: CNX65_31515.
dGTP => Deoxyguanosine. dGTP + H2O <=> Deoxyguanosine + Triphosphate (R01856, EC 3.1.5.1). Catalysed by dGTPase: CNX65_06335, CNX65_25560.
GTP => Guanosine 3'-diphosphate 5'-triphosphate. ATP + GTP <=> AMP + Guanosine 3'-diphosphate 5'-triphosphate (R00429, EC 2.7.6.5). Catalysed by GTP diphosphokinase / guanosine-3',5'-bis(diphosphate) 3'-diphosphatase: CNX65_08480; GTP pyrophosphokinase: CNX65_11545.
Guanosine 3'-diphosphate 5'-triphosphate <=> Guanosine 3',5'-bis(diphosphate). Guanosine 3'-diphosphate 5'-triphosphate + H2O <=> Guanosine 3',5'-bis(diphosphate) + Orthophosphate (R03409, EC 3.6.1.11, 3.6.1.40). Catalysed by exopolyphosphatase / guanosine-5'-triphosphate,3'-diphosphate pyrophosphatase: CNX65_03370, CNX65_25320, CNX65_33265.
Guanosine 3',5'-bis(diphosphate) <=> GDP. Guanosine 3',5'-bis(diphosphate) + H2O <=> GDP + Diphosphate (R00336, EC 3.1.7.2). Catalysed by GTP diphosphokinase / guanosine-3',5'-bis(diphosphate) 3'-diphosphatase: CNX65_08480.
GTP => 3',5'-Cyclic GMP. GTP <=> 3',5'-Cyclic GMP + Diphosphate (R00434, EC 4.6.1.1). Catalysed by adenylate cyclase: CNX65_33680.
IDP <=> ITP. ATP + IDP <=> ADP + ITP (R00722, EC 2.7.4.6). Catalysed by nucleoside-diphosphate kinase: CNX65_05850.
ITP => IMP. ITP + H2O <=> IMP + Diphosphate (R00720, EC 3.6.1.66). Catalysed by XTP/dITP diphosphohydrolase: rdgB.
XTP => Xanthosine 5'-phosphate. XTP + H2O <=> Xanthosine 5'-phosphate + Diphosphate (R02720, EC 3.6.1.66). Catalysed by XTP/dITP diphosphohydrolase: rdgB.
dIDP <=> dITP. ATP + dIDP <=> ADP + dITP (R03530, EC 2.7.4.6). Catalysed by nucleoside-diphosphate kinase: CNX65_05850.
dITP => 2'-Deoxyinosine 5'-phosphate. dITP + H2O <=> 2'-Deoxyinosine 5'-phosphate + Diphosphate (R03531, EC 3.6.1.66). Catalysed by XTP/dITP diphosphohydrolase: rdgB.
3'-AMP => Adenosine. 3'-AMP + H2O <=> Adenosine + Orthophosphate (R01562, EC 3.1.3.6). Catalysed by 5'/3'-nucleotidase: CNX65_24375.
Guanosine 3'-phosphate => Guanosine. Guanosine 3'-phosphate + H2O <=> Guanosine + Orthophosphate (R02148, EC 3.1.3.6). Catalysed by 5'/3'-nucleotidase: CNX65_24375.
Sulfate => Adenylyl sulfate. ATP + Sulfate <=> Diphosphate + Adenylyl sulfate (R00529, EC 2.7.7.4). Catalysed by sulfate adenylyltransferase subunit 1: CNX65_06165; sulfate adenylyltransferase subunit 2: CNX65_06170.
Adenylyl sulfate => P1,P4-Bis(5'-adenosyl)tetraphosphate. Adenylyl sulfate + ATP <=> Sulfate + P1,P4-Bis(5'-adenosyl)tetraphosphate (R01618, EC 2.7.7.53). Catalysed by ATP adenylyltransferase: CNX65_10655.

[Compounds on the reference map, across all species]
ATP; ADP; CO2; Ammonia; AMP; GDP; Glycine; DNA; GTP; RNA; Glyoxylate; 3'-Phosphoadenylyl sulfate; Adenosine 3',5'-bisphosphate; Sulfate; L-Glutamine; ITP; Urea; IDP; D-Ribose 5-phosphate; 5-Phospho-alpha-D-ribose 1-diphosphate; IMP; dATP; GMP; Adenine; Carbamoyl phosphate; dADP; Oxalate; Adenosine; Adenylyl sulfate; Guanine; Hypoxanthine; dGTP; HCO3-; Inosine; ADP-ribose; Deoxyguanosine; dAMP; dGDP; dGMP; Urate; Xanthine; Guanosine; Allantoate; Deoxyadenosine; 3',5'-Cyclic AMP; (S)-Ureidoglycolate; alpha-D-Ribose 1-phosphate; Xanthosine 5'-phosphate; XTP; Oxalureate; 3',5'-Cyclic GMP; Guanosine 3',5'-bis(diphosphate); P1,P4-Bis(5'-adenosyl)tetraphosphate; P1,P4-Bis(5'-guanosyl) tetraphosphate; dIDP; dITP; 3'-AMP; Oxamate; Xanthosine; (S)-Ureidoglycine; (R)(-)-Allantoin; (S)-Allantoin; 2',3'-Cyclic AMP; N-Formiminoglycine; 5-Phosphoribosylamine; Aminoimidazole ribotide; Adenosine tetraphosphate; Inosine 5'-tetraphosphate; N6-(1,2-Dicarboxyethyl)-AMP; 5'-Phosphoribosylglycinamide; 5-Amino-4-imidazolecarboxyamide; 5'-Phosphoribosyl-N-formylglycinamide; P1,P4-Bis(5'-xanthosyl) tetraphosphate; Guanosine 3'-diphosphate 5'-triphosphate; 2-(Formamido)-N1-(5'-phosphoribosyl)acetamidine; 1-(5'-Phosphoribosyl)-5-amino-4-imidazolecarboxamide; 1-(5'-Phosphoribosyl)-5-formamido-4-imidazolecarboxamide; 1-(5-Phospho-D-ribosyl)-5-amino-4-imidazolecarboxylate; 1-(5'-Phosphoribosyl)-5-amino-4-(N-succinocarboxamide)-imidazole; 5-Aminoimidazole; Deoxyinosine; Urate-3-ribonucleoside; 5-Ureido-4-imidazole carboxylate; 5-Amino-4-imidazole carboxylate; Acetyl adenylate; Guanosine 3'-phosphate; 2',3'-Cyclic GMP; Imidazolone; 2'-Deoxyinosine 5'-phosphate; P1,P3-Bis(5'-adenosyl) triphosphate; 5'-Benzoylphosphoadenosine; 5'-Butyrylphosphoinosine; 5-Hydroxyisourate; 5-Hydroxy-2-oxo-4-ureido-2,5-dihydro-1H-imidazole-5-carboxylate; 5-Carboxyamino-1-(5-phospho-D-ribosyl)imidazole; N6-Succino-2-amino-2'-deoxyadenylate; dZMP; dZDP; dZTP; 8-Hydroxyadenine; 2,8-Dihydroxyadenine

[Modules complete in this genome]
De novo purine biosynthesis, PRPP + glutamine => IMP (M00048)
Adenine ribonucleotide biosynthesis, IMP => ADP,ATP (M00049)
Guanine ribonucleotide biosynthesis, IMP => GDP,GTP (M00050)
Deoxyribonucleotide biosynthesis, ADP/GDP/CDP/UDP => dATP/dGTP/dCTP/dUTP (M00053)
PRPP biosynthesis, ribose-5P => PRPP (M00005)

[Related pathways]
Pentose phosphate pathway; Arginine biosynthesis; Alanine, aspartate and glutamate metabolism; Glycine, serine and threonine metabolism; Histidine metabolism; Glyoxylate and dicarboxylate metabolism; Thiamine metabolism; Riboflavin metabolism; Folate biosynthesis
